NAD(+) biosynthesis in Marinifilum flexuosum

Class: Cofactor biosynthesis. Proteins placed by automatic annotation (unreviewed entries).

Sub-pathway: iminoaspartate from L-aspartate (oxidase route)
Step 1 of 1: L-aspartate oxidase (EC 1.4.3.16). Genes: BXY64_1237 (A0A419X905)
  L-aspartate + O2 = iminosuccinate + H2O2 [RHEA:25876]

Sub-pathway: nicotinate D-ribonucleotide from nicotinate
Step 1 of 1: nicotinate phosphoribosyltransferase (EC 6.3.4.21). Genes: BXY64_0958 (A0A419X864)
  5-phospho-alpha-D-ribose 1-diphosphate + nicotinate + ATP + H2O = nicotinate beta-D-ribonucleotide + ADP + phosphate + diphosphate [RHEA:36163]

Sub-pathway: quinolinate from iminoaspartate
Step 1 of 1: quinolinate synthase (EC 2.5.1.72). Genes: nadA (BXY64_1946, A0A419XB39)
  iminosuccinate + dihydroxyacetone phosphate = quinolinate + phosphate + 2 H2O + H(+) [RHEA:25888]

Sub-pathway: nicotinate D-ribonucleotide from quinolinate
Step 1 of 1: nicotinate-nucleotide diphosphorylase (carboxylating) (EC 2.4.2.19). Genes: BXY64_1236 (A0A419X9I1)
  nicotinate beta-D-ribonucleotide + CO2 + diphosphate = quinolinate + 5-phospho-alpha-D-ribose 1-diphosphate + 2 H(+) [RHEA:12733]

Sub-pathway: deamido-NAD(+) from nicotinate D-ribonucleotide
Step 1 of 1: nicotinate-nucleotide adenylyltransferase (EC 2.7.7.18). Genes: nadD (BXY64_3862, A0A419WN54)
  nicotinate beta-D-ribonucleotide + ATP + H(+) = deamido-NAD(+) + diphosphate [RHEA:22860]

Sub-pathway: NAD(+) from deamido-NAD(+) (L-Gln route)
Step 1 of 1: NAD(+) synthase (glutamine-hydrolyzing) (EC 6.3.5.1). Genes: nadE (BXY64_2935, A0A419WWY3)
  deamido-NAD(+) + L-glutamine + ATP + H2O = L-glutamate + AMP + diphosphate + NAD(+) + H(+) [RHEA:24384]

Not placed at a step:
Other members. Genes: BXY64_1235 (A0A419X9I6)
